EMBL GEMs Alicyclobacillus hesperidum DSM 12489: genome-scale metabolic model of Alicyclobacillus hesperidum DSM 12489
Built automatically with CarveMe from the RefSeq genome (Machado et al. 2018, PMID 30192979).

The model has 1517 reactions, 1101 metabolites and 680 genes. Metabolites by compartment: cytosol 769, extracellular space 168, periplasm 164.
The model file names no subsystems; reactions are grouped by the subsystem or pathway that their identifiers have in BiGG, VMH, KEGG or MetaCyc, so a group may be only a fragment of its pathway.

Subsystems (reactions, genes):
- Exchange and demand reactions: 171, 0
- Transport, Inner Membrane: 114, 32
- Cell Envelope Biosynthesis: 107, 44
- Glycerophospholipid metabolism: 103, 14
- Cofactor and Prosthetic Group Biosynthesis: 102, 91
- Alternate Carbon Metabolism: 94, 87
- Transport: 74, 59
- Nucleotide Salvage Pathway: 74, 41
- Transport, Outer Membrane Porin: 67, 1
- Membrane Lipid Metabolism: 44, 17
- Transport, extracellular: 38, 22
- Arginine and proline metabolism: 29, 30
- Inorganic Ion Transport and Metabolism: 23, 8
- Amino acids and related molecules: 22, 18
- Methionine Metabolism: 21, 11
- Purine and Pyrimidine Biosynthesis: 19, 17
- Glycolysis / Gluconeogenesis: 19, 26
- Tyrosine, Tryptophan, and Phenylalanine Metabolism: 19, 23
- Valine, leucine, and isoleucine metabolism: 17, 15
- Reactions with no subsystem: 16, 12
- Threonine and Lysine Metabolism: 14, 17
- Citric Acid Cycle: 13, 18
- Cysteine Metabolism: 13, 13
- Folate Metabolism: 12, 10
- Oxidative Phosphorylation: 12, 15
- Murein Biosynthesis: 12, 7
- Transport, Outer Membrane: 11, 1
- Murein Recycling: 11, 7
- Carbohydrates and related molecules: 10, 10
- Pentose phosphate pathway: 10, 10
- Histidine metabolism: 9, 9
- Pyruvate metabolism: 8, 7
- Nitrogen metabolism: 8, 3
- Glycine and Serine Metabolism: 8, 8
- Lipids: 7, 12
- Mannan Metabolism: 7, 2
- Xylan Metabolism: 6, 4
- Anaplerotic Reactions: 6, 8
- Aromatic Compounds Degradation, Toluene Pathway: 5, 4
- Amino Acid Metabolism: 5, 3
- Alanine and Aspartate Metabolism: 5, 6
- Methylglyoxal Metabolism: 5, 8
- 4 hydroxyphenylacetate catabolism: 4, 3
- Nucleotide Metabolism: 4, 4
- Sulfur metabolism: 4, 2
- Aromatic Compound degradation: 4, 1
- Valine, leucine and isoleucine degradation: 4, 2
- Fatty acid activation: 4, 3
- Fatty Acid Metabolism: 4, 0
- Phosphate and sulfur: 4, 2
- Vitamins and Cofactor Biosynthesis: 4, 2
- Tyrosine metabolism: 3, 2
- Fatty Acid Degradation: 3, 7
- Riboflavin metabolism: 3, 3
- Nucleotides and nucleic acids: 3, 4
- Lysine biosynthesis: 3, 2
- Glycerolipid metabolism: 3, 5
- Other Amino Acid Metabolism: 3, 3
- Membrane bioenergetics: 3, 5
- Central Metabolism: 3, 3
- Glyoxylate and dicarboxylate metabolism: 3, 5
- Glyoxylate Metabolism: 3, 3
- Glycine, serine, alanine, and threonine metabolism: 3, 3
- Fatty acid synthesis: 3, 6
- Glycolysis: 2, 2
- Pentose and glucuronate interconversions: 2, 2
- Nucleotides: 2, 2
- Thiamine metabolism: 2, 1
- Purine metabolism: 2, 1
- Glycine, serine and threonine metabolism: 2, 3
- Starch and sucrose metabolism: 2, 3
- Butanoate metabolism: 2, 1
- cyanophycin metabolism: 2, 2
- Pyrimidine metabolism: 2, 2
- Folate biosynthesis: 2, 3
- Polyprenyl Metabolism: 2, 1
- Galactose metabolism: 2, 2
- Glutamate metabolism: 2, 3
- Glucan Metabolism: 2, 2
- Fructose and mannose metabolism: 2, 3
- Biomass and maintenance functions: 2, 3
- Gluconeogenesis: 2, 0
- Ubiquinone and other terpenoid-quinone biosynthesis: 1, 1
- Aromatic Compounds Degradation, B Ketoadipate pathway: 1, 1
- Propanoate metabolism: 1, 1
- Transport of unknown mechanism: 1, 0
- Purine metabolism (De novo): 1, 2
- Stickland Reaction: 1, 1
- Redox Metabolism: 1, 2
- Alanine, aspartate and glutamate metabolism: 1, 1
- Cellulose Metabolism: 1, 1
- Other function: 1, 1
- UTP/CTP de novo Synthesis: 1, 1
- Methane metabolism: 1, 4
- Energy Metabolism: 1, 0
- Photosynthesis: 1, 0
- One carbon pool by folate: 1, 2
- Calvin cycle/Pentose phosphate pathway: 1, 1
- Citrate cycle (TCA cycle): 1, 1
- Fatty acid elongation: 1, 6
- Laminarine Metabolism: 1, 2
- Inositol phosphate metabolism: 1, 0
- 1 2 Propanediol Catabolism: 1, 0
- Nicotinate and nicotinamide metabolism: 1, 1
- Channel-type facilitator: 1, 0
- NAD Metabolism: 1, 2
- Nitrite metabolism: 1, 1
- TCA cycle: 1, 2
- Respiration: 1, 1
- ATP-driven transport: 1, 3
- Raffinose Metabolism: 1, 1
- Secondary transporters: 1, 1
- Glycogen and sucrose metabolism: 1, 0
- Sulfur Cysteine and methionine metabolism: 1, 1
- Lipopolysaccharide biosynthesis: 1, 0
- Cofactor and Prosthetic Group Metabolism: 1, 2
- Tryptophan metabolism: 1, 2
- Aminosugar metabolism: 1, 2

Biomass reaction Biomass reaction: 0.000215957 10-Formyltetrahydrofolate + 0.497466 L-Alanine + 0.000215957 S-Adenosyl-L-methionine + 0.286451 L-Arginine + 0.233442 L-Asparagine + 0.233442 L-Aspartate + 52.4155 ATP + 0.00504062 Calcium + 0.00504062 Chloride + 0.000557809 Coenzyme A + 9.68419e-05 Co2+ + 0.129292 CTP + 0.000686609 Cu2+ + 0.0886878 L-Cysteine + 0.0253397 DATP + 0.0261638 DCTP + 0.0261638 DGTP + 0.0253397 DTTP + 0.000215957 Flavin adenine dinucleotide oxidized + 0.00650293 Fe2+ + 0.00756142 Fe3+ + 0.254849 L-Glutamine + 0.254849 L-Glutamate + 0.59329 Glycine + 0.208303 GTP + 47.0666 H2O + 0.0917461 L-Histidine + 0.281354 L-Isoleucine + 0.189029 Potassium + 0.436303 L-Leucine + 0.332324 L-Lysine + 0.148832 L-Methionine + 0.00840103 Magnesium + 0.000215957 5,10-Methylenetetrahydrofolate + 0.000669178 Mn2+ + 9.68419e-05 Menaquinol 8 + 0.00177318 Nicotinamide adenine dinucleotide + 0.000432883 Nicotinamide adenine dinucleotide phosphate + 0.179414 L-Phenylalanine + 0.214074 L-Proline + 0.000215957 Pyridoxal 5'-phosphate + 0.000215957 Riboflavin + 0.208977 L-Serine + 0.004201 Sulfate + 0.000215957 5,6,7,8-Tetrahydrofolate + 0.000215957 Thiamine diphosphate + 0.245675 L-Threonine + 0.0550478 L-Tryptophan + 0.133541 L-Tyrosine + 0.0968419 Undecaprenyl-diphospho-N-acetylmuramoyl-(N-acetylglucosamine)-L-ala-D-glu-meso-2,6-diaminopimeloyl-D-ala-D-ala + 0.139553 UTP + 0.409798 L-Valine + 0.000330231 Zinc => 52.2462 ADP + 52.2462 H+ + 52.242 Phosphate + 0.749462 Diphosphate